Organism: Cryobacterium psychrophilum. Proteins placed by automatic annotation (unreviewed entries).

Sub-pathway: chorismate from D-erythrose 4-phosphate and phosphoenolpyruvate
Step 1 of 7: 3-deoxy-7-phosphoheptulonate synthase (EC 2.5.1.54). Genes: E3T53_09005 (A0A4Y8KMJ1)
  D-erythrose 4-phosphate + phosphoenolpyruvate + H2O = 7-phospho-2-dehydro-3-deoxy-D-arabino-heptonate + phosphate [RHEA:14717]
Step 2 of 7: 3-dehydroquinate synthase (EC 4.2.3.4). Genes: aroB (E3T53_08890, A0A4Y8KTX1)
  7-phospho-2-dehydro-3-deoxy-D-arabino-heptonate = 3-dehydroquinate + phosphate [RHEA:21968]
Step 3 of 7: 3-dehydroquinate dehydratase (EC 4.2.1.10). Genes: aroQ (E3T53_04645, A0A4Y8KP63)
  3-dehydroquinate = 3-dehydroshikimate + H2O [RHEA:21096]
Step 5 of 7: shikimate kinase (EC 2.7.1.71). Genes: aroK (E3T53_08885, A0A4Y8KU27)
  shikimate + ATP = 3-phosphoshikimate + ADP + H(+) [RHEA:13121]
Step 6 of 7: 3-phosphoshikimate 1-carboxyvinyltransferase (EC 2.5.1.19). Genes: aroA (E3T53_15350, A0A4Y8KJ25)
  3-phosphoshikimate + phosphoenolpyruvate = 5-O-(1-carboxyvinyl)-3-phosphoshikimate + phosphate [RHEA:21256]
Step 7 of 7: chorismate synthase (EC 4.2.3.5). Genes: aroC (E3T53_08880, A0A4Y8KMG7)
  5-O-(1-carboxyvinyl)-3-phosphoshikimate = chorismate + phosphate [RHEA:21020]

Pathway: chorismate biosynthesis (metabolic intermediate biosynthesis) in Cryobacterium psychrophilum.
